One subsystem of EMBL GEMs Marinactinospora thermotolerans DSM 45154, a genome-scale metabolic model of Marinactinospora thermotolerans DSM 45154: 32 reactions and 24 genes.
The model file names no subsystems; reactions are grouped by the subsystem or pathway that their identifiers have in BiGG, VMH, KEGG or MetaCyc, so a group may be only a fragment of its pathway.

1. Chloride transport out via proton antiport (2:1) (periplasm)
   H+ [cytosol] + 2 Chloride [periplasm] → 2 Chloride [cytosol] + H+ [periplasm]

2. Cobalt (Co+2) ABC transporter (periplasm)
   ATP [cytosol] + Co2+ [cytosol] + H2O [cytosol] → ADP [cytosol] + H+ [cytosol] + Phosphate [cytosol] + Co2+ [periplasm]
   Genes: WP_078760923.1

3. Cobalt (Co+2) transport out via proton antiport (periplasm)
   Co2+ [cytosol] + H+ [periplasm] → H+ [cytosol] + Co2+ [periplasm]
   Genes: WP_078762193.1

4. Enterochelin Esterase, EC 3.1.1
   Enterochelin + 3 H2O → 3 2,3-dihydroxybenzoylserine + 3 H+  (cytosol)
   Genes: WP_078761767.1

5. Glycosyl transferase
   Enterochelin + UDPglucose → H+ + UDP + Enterobactin monoglycosylated  (cytosol)
   Genes: WP_078761363.1 or WP_078761745.1

6. Glycosyl transferase
   UDPglucose + Enterobactin monoglycosylated → H+ + UDP + Salmochelin-S4  (cytosol)
   Genes: WP_078761363.1 or WP_078761745.1

7. FMNH2-dependent monooxygenase, EC 1.14.14.5
   Reduced FMN + Isethionic acid + O2 → FMN + Glycolaldehyde + H+ + H2O + Sulfite  (cytosol)
   Genes: WP_078760930.1

8. FMNH2-dependent monooxygenase (methanesulfonate), EC 1.14.14.5
   Reduced FMN + Methanesulfonate + O2 → Formaldehyde + FMN + H+ + H2O + Sulfite  (cytosol)
   Genes: WP_078760930.1

9. FMNH2-dependent monooxygenase (ethanesulfonate)
   Ethanesulfonate + Reduced FMN + O2 → Acetaldehyde + FMN + H+ + H2O + Sulfite  (cytosol)
   Genes: WP_078760930.1

10. FMNH2-dependent monooxygenase (butanesulfonate), EC 1.14.14.5
   Butanesulfonate + Reduced FMN + O2 → Butanal + FMN + H+ + H2O + Sulfite  (cytosol)
   Genes: WP_078760930.1

11. FMNH2-dependent monooxygenase (sulfoacetate)
   Reduced FMN + O2 + Sulfoacetate → FMN + Glyoxylate + H+ + H2O + Sulfite  (cytosol)
   Genes: WP_078760930.1

12. Iron (II) transport via ABC system (periplasm)
   ATP [cytosol] + H2O [cytosol] + Fe2+ [periplasm] → ADP [cytosol] + Fe2+ [cytosol] + H+ [cytosol] + Phosphate [cytosol]
   Genes: WP_078762621.1

13. Fe-enterobactin transport via ABC system (periplasm), EC 3.6.3.34
   ATP [cytosol] + H2O [cytosol] + Fe-enterobactin [periplasm] → ADP [cytosol] + Fe-enterobactin [cytosol] + H+ [cytosol] + Phosphate [cytosol]
   Genes: WP_078761504.1 and WP_078763901.1 and WP_078763902.1 and WP_078763964.1

14. Enterochelin Esterase (Fe containing)
   Fe-enterobactin + 3 H2O → 3 2,3-dihydroxybenzoylserine + Fe3+ + 3 H+  (cytosol)
   Genes: WP_078761767.1

15. Enterochelin transport (secretion periplasm)
   Enterochelin [periplasm] + H+ [periplasm] → H+ [cytosol] + Enterochelin [extracellular space]

16. Magnesium (Mg+2) ABC transporter (ubtake, periplasm), EC 3.6.3.2
   ATP [cytosol] + H2O [cytosol] + Magnesium [periplasm] → ADP [cytosol] + H+ [cytosol] + Magnesium [cytosol] + Phosphate [cytosol]
   Genes: WP_078759756.1 or WP_078763794.1 or WP_078763883.1

17. Molybdate transport via ABC system (periplasm), EC 3.6.3.29
   ATP [cytosol] + H2O [cytosol] + Molybdate [periplasm] → ADP [cytosol] + H+ [cytosol] + Molybdate [cytosol] + Phosphate [cytosol]

18. Sodium proton antiporter (H:NA is 2) (periplasm)
   Sodium [cytosol] + 2 H+ [periplasm] → 2 H+ [cytosol] + Sodium [periplasm]
   Genes: WP_078762353.1 or WP_078764238.1

19. Sodium transport out via proton antiport (cytoplasm to periplasm)
   Sodium [cytosol] + H+ [periplasm] → H+ [cytosol] + Sodium [periplasm]
   Genes: WP_078759629.1 or WP_078761060.1 or WP_078761061.1

20. Ammonia reversible transport (periplasm)
   Ammonium [periplasm] ⇌ Ammonium [cytosol]
   Genes: none (spontaneous)

21. Nickle (Ni+2) transport out via proton antiport (periplasm)
   Nickel [cytosol] + H+ [periplasm] → H+ [cytosol] + Nickel [periplasm]
   Genes: WP_078762193.1

22. Phosphate reversible transport via symport (periplasm)
   H+ [periplasm] + Phosphate [periplasm] ⇌ H+ [cytosol] + Phosphate [cytosol]
   Genes: WP_078760660.1

23. Salmochelin S4 transport secretion periplasm
   H+ [periplasm] + Salmochelin-S4 [periplasm] → H+ [cytosol] + Salmochelin-S4 [extracellular space]

24. Sulfate transport in via proton symport (periplasm to cytoplasm)
   H+ [periplasm] + Sulfate [periplasm] → H+ [cytosol] + Sulfate [cytosol]

25. Cadmium (Cd+2) transport out via proton antiport (periplasm)
   Cadmium [cytosol] + H+ [periplasm] → H+ [cytosol] + Cadmium [periplasm]
   Genes: WP_078762193.1

26. Cadmium (+2) transport in via permease (no H+)
   Cadmium [periplasm] → Cadmium [cytosol]

27. Potassium transport in via proton symport (periplasm)
   H+ [periplasm] + Potassium [periplasm] → H+ [cytosol] + Potassium [cytosol]
   Genes: WP_078762514.1

28. Potassium transport out via proton antiport (periplasm)
   Potassium [cytosol] + H+ [periplasm] → H+ [cytosol] + Potassium [periplasm]
   Genes: WP_078759629.1 or WP_078761060.1 or WP_078761061.1

29. Manganese (Mn+2) transport out via proton antiport (periplasm)
   Mn2+ [cytosol] + H+ [periplasm] → H+ [cytosol] + Mn2+ [periplasm]
   Genes: WP_078762193.1

30. Manganese Mn2 transport via ABC system periplasm, EC 3.6.3.35
   ATP [cytosol] + H2O [cytosol] + Mn2+ [periplasm] → ADP [cytosol] + H+ [cytosol] + Mn2+ [cytosol] + Phosphate [cytosol]
   Genes: WP_078760199.1 and WP_078761555.1 and WP_078762202.1

31. Zinc (Zn+2) transport out via proton antiport (periplasm)
   Zinc [cytosol] + H+ [periplasm] → H+ [cytosol] + Zinc [periplasm]
   Genes: WP_078762193.1

32. Zinc (Zn+2) transport via ABC system (periplasm), EC 3.6.3.5
   ATP [cytosol] + H2O [cytosol] + Zinc [periplasm] → ADP [cytosol] + H+ [cytosol] + Phosphate [cytosol] + Zinc [cytosol]
   Genes: WP_078760199.1 and WP_078761555.1 and WP_078762202.1

Subsystem: Inorganic Ion Transport and Metabolism